Organism: Caldichromatium japonicum. Proteins placed by automatic annotation (unreviewed entries).

Sub-pathway: glutaryl-CoA from L-lysine
Step 6 of 6: dihydrolipoyllysine-residue succinyltransferase (EC 2.3.1.61). Genes: odhB (GWK36_03720, A0A6G7VAZ4)
  N(6)-[(R)-dihydrolipoyl]-L-lysyl-[protein] + succinyl-CoA = N(6)-[(R)-S(8)-succinyldihydrolipoyl]-L-lysyl-[protein] + CoA [RHEA:15213]

Pathway: L-lysine degradation via saccharopine pathway (amino-acid degradation) in Caldichromatium japonicum.
